Exchange/demand reaction in Photobacterium damselae subsp damselae CIP 102761
Subsystem of AGORA2 Photobacterium damselae subsp damselae CIP 102761, a genome-scale metabolic model of Photobacterium damselae subsp damselae CIP 102761, version 2.01. It holds 164 reactions and 104 genes.
Reactions are grouped by the subsystem they have in other AGORA2 strains.

- ATP + H2O => ADP + H+ + phosphate in the cytoplasm. Demand for ATP, Cytosolic, no gene assigned.
- => DNA replication in the cytoplasm. DNA replication, encoded by VDA_RS13070 and VDA_RS07690 and VDA_RS07615 and unknown gene and VDA_RS03340 and unknown gene and VDA_RS12495 and VDA_RS11070 and VDA_RS01705 and unknown genes and (VDA_RS13080 or VDA_RS00790) and VDA_RS14525 and VDA_RS08545 and VDA_RS09180 and unknown gene and VDA_RS13065 and VDA_RS01350 and VDA_RS11190 and VDA_RS13960 and VDA_RS11075 and unknown genes.
- => Protein biosynthesis in the cytoplasm. Protein biosynthesis, encoded by VDA_RS14255 and VDA_RS08090 and VDA_RS13090 and VDA_RS14240 and VDA_RS07360 and VDA_RS14225 and VDA_RS14280 and VDA_RS14330 and VDA_RS09160 and unknown gene and VDA_RS01360 and VDA_RS01715 and VDA_RS10995 and VDA_RS03205 and VDA_RS14265 and VDA_RS13095 and VDA_RS01275 and unknown gene and VDA_RS14320 and VDA_RS14260 and VDA_RS11180 and unknown gene and VDA_RS00950 and VDA_RS14295 and VDA_RS07345 and VDA_RS11350 and VDA_RS10445 and VDA_RS14270 and VDA_RS11345 and (VDA_RS13965 or VDA_RS01400) and VDA_RS14830 and VDA_RS12095 and VDA_RS04525 and (VDA_RS14350 or VDA_RS01405) and VDA_RS12100 and VDA_RS10585 and VDA_RS03180 and (VDA_RS09610 or VDA_RS10240) and VDA_RS00805 and VDA_RS14250 and VDA_RS03290 and VDA_RS08160 and VDA_RS14220 and VDA_RS12105 and VDA_RS14285 and VDA_RS08320 and VDA_RS14325 and VDA_RS11610 and VDA_RS14290 and VDA_RS14305 and VDA_RS14365 and VDA_RS13730 and VDA_RS14360 and VDA_RS14355 and (VDA_RS07055 or VDA_RS14095) and VDA_RS00965 and VDA_RS11605 and VDA_RS04530 and VDA_RS14275 and VDA_RS10570 and VDA_RS14375 and VDA_RS07350 and VDA_RS10665 and VDA_RS14315 and VDA_RS11620 and VDA_RS12815 and VDA_RS14245 and VDA_RS13045 and VDA_RS14335 and VDA_RS07225 and VDA_RS14310 and VDA_RS14300 and VDA_RS10840 and VDA_RS14825 and unknown gene and VDA_RS14340 and VDA_RS13735.
- => RNA transcription in the cytoplasm. RNA transcription, encoded by VDA_RS11195 and VDA_RS12090 and unknown genes and VDA_RS14370 and VDA_RS11150 and VDA_RS13040 and VDA_RS12085 and unknown gene and VDA_RS02475 and VDA_RS00960 and VDA_RS00620 and VDA_RS10465.
Boundary reactions, cytoplasm, leaves the system: 4-Hydroxy-benzyl alcohol; 5-deoxyribose; Hydroquinone.
Boundary reactions, cytoplasm, both ways: 4,5-dihydroxy-2,3-pentanedione; Produced biomass.
Boundary reactions, extracellular, both ways: meso-2,6-Diaminoheptanedioate; 4-Aminobutanoate; 5-Fluorouracil; 7-Aminoclonazepam; chenodeoxycholate; Tyr-194 of apo-glycogenin protein (primer for glycogen synthesis); Acetate; Acetaldehyde; N-acetyl-D-galactosamine; N-acetyl-D-glucosamine; Adenosine; Adenosylcobalamin; 2-Oxoglutarate; L-alanyl-L-aspartate; L-alanyl-L-glutamine; L-alanyl-L-glutamate; L-alanylglycine; L-alanyl-L-histidine; L-alanyl-L-leucine; L-alanyl-L-threonine; Allantoin; 7-Amino Nitrozepam; Arbutin; L-arginine; L-aspartate; calcium(2+); Cob(I)alamin; Cob(II)alamin; Cadmium; cellobiose; L-cysteinylglycine; Chloramphenicol; Choline; Cholate; Citrate; Chloride; Carbon dioxide; Co2+; cytosine; Cu2+; Cytidine; Clonazepam; 2-deoxyadenosine; Deoxycytidine; Gemcitabine; 2,2-Difluorodeoxyuridine; glycochenodeoxycholate; Deoxyguanosine; Deoxyinosine; 2-deoxy-D-ribose; Deoxyuridine; Ethanol; 5-Fluorocytosine; Fe2+; Fe3+; Formate; D-Fructose; L-Fucose 1-phosphate; D-Glucose 6-phosphate; D-Galactose; galactitol; D-Glucosamine; glycolaldehyde; glycocholate; D-glucose; L-glutamate; Glycine; Glycyl-L-asparagine; Glycyl-L-aspartate; glycine betaine; Glycerol; Glycerol 3-phosphate; Gly-Cys; Glycyl-L-glutamine; Glycyl-L-glutamate; glycogen, structure 2 (glycogenin-1,6-{7[1,4-Glc], 4[1,4-Glc]}); glycogen, structure 4 (glycogenin-1,6-{2[1,4-Glc], [1,4-Glc]}); glycogen, structure 5 (glycogenin-2[1,4-Glc]); Glycylleucine; Glycyl-L-methionine; Glycylphenylalanine; Glycylproline; Glycyl-L-tyrosine; proton; Water; Hexadecanoate (n-C16:0); Hg2+; Hypoxanthine; L-isoleucine; Inosine; potassium; D-lactate; L-lactate; L-leucine; L-malate; Maltose; Maltohexaose; maltotriose; D-Mannose; D-Mannose 6-phosphate; mannotriose (beta-1,4); D-Methionine; L-methionine; L-methionyl-L-alanine; L-methionine-R-sulfoxide; L-Methionine Sulfoxide; magnesium; Mn2+; D-Mannitol; Nitrous oxide; Sodium; Nitrosochloramphenicol; Ammonium; nickel; Nitric oxide; Nitrazepam, Benzalin, Neozepam; O2; octadecanoate (n-C18:0); Ornithine; Lead; L-phenylalanine; Protoheme; hydrogenphosphate; (R)-Pantothenate; Diphosphate; Phenylpropanoate; L-proline; Putrescine; R406; R788 (Fostamatinib); D-ribose; L-Rhamnose; Salicin; D-glucitol; L-serine; Siroheme; sulfate; Spermidine; Succinate; Sucrose; Taurine; taurocholate; taurochenodeoxycholate; Thiamin; Thymidine; Trehalose; L-tryptophan; tetradecanoate (n-C14:0); D-Turanose; L-tyrosine.
Boundary reactions, extracellular, both ways: uracil; Uridine; L-valine; Xanthine; Zinc.